DTTP biosynthesis in Ustilaginoidea virens

Class: Pyrimidine metabolism. Proteins placed by automatic annotation (unreviewed entries).

Member: thymidylate synthase (EC 2.1.1.45). Genes: UV8b_02966 (A0A063C1Z1)
  dUMP + (6R)-5,10-methylene-5,6,7,8-tetrahydrofolate = 7,8-dihydrofolate + dTMP [RHEA:12104]
